# Vancomycin resistance - Nonlabens tegetincola
KEGG pathway nsd01502
Organism: Nonlabens tegetincola (Prokaryotes > Bacteria > Bacteroidota > Nonlabens)
The steps and any description are KEGG's general ones. This genome's genes are matched to them by orthology.
Only part of this genome's gene assignments is listed here.
Class: Human Diseases > Drug resistance: antimicrobial

Genes:
BST91_00995: phospho-N-acetylmuramoyl-pentapeptide-transferase [K01000; EC 2.7.8.13]
